EMBL GEMs Kurthia huakuii LAM0618: Exchange and demand reactions
Organism: Kurthia huakuii LAM0618
155 reactions.

Boundary reactions, extracellular space, both ways: (S)-Propane-1,2-diol; D-Glucose; H2O; 2',3'-Cyclic AMP; 2',3'-Cyclic CMP; 2',3'-Cyclic GMP; 2',3'-Cyclic UMP; H+; 2-Phosphoglycolate; L-Leucine; 3'-AMP; 3'-cmp; 3'-GMP; 3 Hydroxyphenylacetic acid; 3-Oxoadipate; L-alanine-D-glutamate-meso-2,6-diaminoheptanedioate; 3'-UMP; L-Alanine; Chloride; 5-Methylthio-D-ribose; L Arabinitol; 4-Aminobutanoate; Acetaldehyde; Acetate; Choline; N-Acetylneuraminate; Phosphate; Riboflavin; Adenosine; Ammonium; L-Malate; D-Alanyl-D-alanine; L-Cysteine; D-Alanine; L-Serine; L-Threonine; L-Arginine; Cys-Gly; N-Acetyl-D-glucosamine(anhydrous)N-Acetylmuramic acid; Fe3+; L-Lysine; L-Aspartate; Potassium; L-Proline; Beta-Alanine; Methanol; R R 2 3 Butanediol; Butanesulfonate; Butyrate (n-C4:0); Benzyl alcohol; Benzoate; Calcium; 1,5-Diaminopentane; Citrate; Magnesium; Mn2+; Co2+; Zinc; Succinate; Formate; Oxalate; CO2; L-Carnitine; Cu2+; Cu+; O2; L-Glutamate; Cytidine; Deoxyadenosine; DAMP; Decanoate (n-C10:0); DCMP; Deoxycytidine; Deoxyribose; Deoxyuridine; Tetradecanoate (n-C14:0); Ethanolamine; Ethanesulfonate; Ethanol; H2; Fe2+; Fumarate; Galactitol; Reduced glutathione; D Gluconate; D-Glucuronate; Glycerol 3-phosphate; Glycine betaine; Glycerol; Guanosine; Oxidized glutathione; Hydrogen peroxide; Guanine; Hydrogen sulfide; Protoheme; Hypoxanthine; Hexanoate (n-C6:0); Taurine; Isobutyrate; L-Isoleucine; Isethionic acid; L-Lactate; D-Malate; Two linked disacharide pentapeptide murein units (uncrosslinked, middle of chain); Two disacharide linked murein units, pentapeptide crosslinked tetrapeptide (A2pm->D-ala) (middle of chain); Two disacharide linked murein units, pentapeptide corsslinked tripeptide (A2pm->A2pm) (middle of chain); Three linked disacharide pentapeptide murein units (uncrosslinked, middle of chain); Three disacharide linked murein units (pentapeptide crosslinked tetrapeptide (A2pm->D-ala) tetrapeptide corsslinked tetrapeptide (A2pm->D-ala)) (middle of chain); Two disacharide linked murein units, tetrapeptide corsslinked tetrapeptide (A2pm->D-ala) (middle of chain); Three disacharide linked murein units (tetrapeptide crosslinked tetrapeptide (A2pm->D-ala) & tetrapeptide corsslinked tetrapeptide (A2pm->D-ala)) (middle of chain); Two linked disacharide pentapeptide and tetrapeptide murein units (uncrosslinked, middle of chain); Two linked disacharide tetrapeptide murein units (uncrosslinked, middle of chain); Two linked disacharide tetrapeptide and tripeptide murein units (uncrosslinked, middle of chain); Two linked disacharide pentapeptide and tripeptide murein units (uncrosslinked, middle of chain); L-Methionine; L Methionine S oxide; L methionine R oxide; Molybdate; Undecaprenyl-diphospho-N-acetylmuramoyl-(N-acetylglucosamine)-L-ala-D-glu-meso-2,6-diaminopimeloyl-D-ala-D-ala; Undecaprenyl diphosphate; Methanesulfonate; Nitrite; UMP; Nitrate; Nitric oxide; Uridine; Oxaloacetate; Octanoate (n-C8:0); Orotate; (R)-Pantothenate; Propionate (n-C3:0); Phenylpropanoate; Pyridoxine; Pyruvate; Sulfate; Urate; L-Tryptophan; L-Valine; Spermidine; Urea; D-Ribose; D-Sorbitol; Sulfite; Sulfur; Sulfoacetate; L-tartrate; Thiamin; Thymidine; Toluene; Thiosulfate.

Boundary reactions, extracellular space, both ways: Tetradecenoate (n-C14:1); Uracil; Xanthine.

Boundary reactions, cytosol, leaves the system: Bis-molybdopterin guanine dinucleotide; 4-hydroxy-5-methyl-3(2H)-furanone.